DNA damage response > nucleotide excision repair (NER) > DNA repair endonuclease (XPG)
Beta vulgaris subsp. vulgaris, MapMan bin assignment (MapMan store resource 534)

Identifier: 14.6.5
Parent bin: DNA damage response > nucleotide excision repair (NER)

Genes assigned to this bin (1):
- bv1_006680_yzqk
